GMP biosynthesis in Alternaria arborescens

Class: Purine metabolism. Proteins placed by automatic annotation (unreviewed entries).

Sub-pathway: GMP from XMP (L-Gln route)
Step 1 of 1: GMP synthase (glutamine-hydrolyzing) (EC 6.3.5.2). Genes: AA0113_g8285 (A0A4Q4RJK4)
  XMP + L-glutamine + ATP + H2O = GMP + L-glutamate + AMP + diphosphate + 2 H(+) [RHEA:11680]
